Purine and Pyrimidine Biosynthesis in Nocardioides terrae CGMCC 1 7056
Subsystem of EMBL GEMs Nocardioides terrae CGMCC 1 7056, a genome-scale metabolic model of Nocardioides terrae CGMCC 1 7056. It holds 20 reactions and 22 genes.
The model file names no subsystems; reactions are grouped by the subsystem or pathway that their identifiers have in BiGG, VMH, KEGG or MetaCyc, so a group may be only a fragment of its pathway.

reaction | equation | compartment | EC | gene rule | PMID
Adenylosuccinate synthase | L-Aspartate + GTP + IMP => N6-(1,2-Dicarboxyethyl)-AMP + GDP + 2 H+ + Phosphate | cytosol | 6.3.4.4 | WP_091120373.1 | -
Adenylsuccinate lyase | N6-(1,2-Dicarboxyethyl)-AMP <=> AMP + Fumarate | cytosol | 4.3.2.2 | WP_091120368.1 | -
Adenylosuccinate lyase | (S)-2-[5-Amino-1-(5-phospho-D-ribosyl)imidazole-4-carboxamido]succinate <=> 5-Amino-1-(5-Phospho-D-ribosyl)imidazole-4-carboxamide + Fumarate | cytosol | 4.3.2.2 | WP_091120368.1 | -
Phosphoribosylaminoimidazolecarboxamide formyltransferase | 10-Formyltetrahydrofolate + 5-Amino-1-(5-Phospho-D-ribosyl)imidazole-4-carboxamide <=> 5-Formamido-1-(5-phospho-D-ribosyl)imidazole-4-carboxamide + 5,6,7,8-Tetrahydrofolate | cytosol | 2.1.2.3 | WP_091125043.1 | -
IMP cyclohydrolase | H2O + IMP <=> 5-Formamido-1-(5-phospho-D-ribosyl)imidazole-4-carboxamide | cytosol | 3.5.4.10 | WP_091125043.1 | -
Phosphoribosylglycinamide formyltransferase | 10-Formyltetrahydrofolate + N1-(5-Phospho-D-ribosyl)glycinamide <=> N2-Formyl-N1-(5-phospho-D-ribosyl)glycinamide + H+ + 5,6,7,8-Tetrahydrofolate | cytosol | 2.1.2.2 | WP_091125040.1 | -
Phosphoribosylformylglycinamidine synthase | ATP + N2-Formyl-N1-(5-phospho-D-ribosyl)glycinamide + L-Glutamine + H2O => ADP + 2-(Formamido)-N1-(5-phospho-D-ribosyl)acetamidine + L-Glutamate + H+ + Phosphate | cytosol | 6.3.5.3 | WP_091120354.1 and WP_091120790.1 | -
Phosphoribosylaminoimidazole synthase | ATP + 2-(Formamido)-N1-(5-phospho-D-ribosyl)acetamidine => ADP + 5-amino-1-(5-phospho-D-ribosyl)imidazole + 2 H+ + Phosphate | cytosol | 6.3.3.1 | WP_091120326.1 | -
Aspartate carbamoyltransferase | L-Aspartate + Carbamoyl phosphate => N-Carbamoyl-L-aspartate + H+ + Phosphate | cytosol | 2.1.3.2 | WP_091125205.1 | -
Dihydroorotase | (S)-Dihydroorotate + H2O <=> N-Carbamoyl-L-aspartate + H+ | cytosol | 3.5.2.3 | WP_091125207.1 or WP_091126419.1 | -
CTP synthase (glutamine) | ATP + L-Glutamine + H2O + UTP => ADP + CTP + L-Glutamate + 2 H+ + Phosphate | cytosol | 6.3.4.2 | WP_091126506.1 | -
Dihydoorotic acid dehydrogenase (quinone8) | (S)-Dihydroorotate + Ubiquinone-8 => Orotate + Ubiquinol-8 | cytosol | - | WP_091125218.1 | -
Orotate phosphoribosyltransferase | Orotidine 5'-phosphate + Diphosphate <=> Orotate + 5-Phospho-alpha-D-ribose 1-diphosphate | cytosol | 2.4.2.10 | WP_091120399.1 | -
Glutamine phosphoribosyldiphosphate amidotransferase | L-Glutamine + H2O + 5-Phospho-alpha-D-ribose 1-diphosphate => L-Glutamate + Diphosphate + 5-Phospho-beta-D-ribosylamine | cytosol | 2.4.2.14 | WP_091120328.1 or WP_091121182.1 | -
Phosphoribosylglycinamide synthase | ATP + Glycine + 5-Phospho-beta-D-ribosylamine <=> ADP + N1-(5-Phospho-D-ribosyl)glycinamide + H+ + Phosphate | cytosol | 6.3.4.13 | WP_091120369.1 | -
Dihydroorotic acid (menaquinone-8) | (S)-Dihydroorotate + Menaquinone 8 => Menaquinol 8 + Orotate | cytosol | - | WP_091125218.1 | -
IMP dehydrogenase | H2O + IMP + NAD+ => H+ + NADH + Xanthosine 5'-phosphate | cytosol | 1.1.1.205 | WP_091119187.1 or WP_091123002.1 or WP_091124823.1 | -
GMP synthase | ATP + L-Glutamine + H2O + Xanthosine 5'-phosphate => AMP + L-Glutamate + GMP + 2 H+ + Diphosphate | cytosol | 6.3.5.2 | WP_091124862.1 | -
Orotidine-5'-phosphate decarboxylase | H+ + Orotidine 5'-phosphate => CO2 + UMP | cytosol | 4.1.1.23 | WP_091125406.1 | -
Phosphoribosylaminoimidazolesuccinocarboxamide synthase | 5-amino-1-(5-phospho-D-ribosyl)imidazole-4-carboxylate + L-Aspartate + ATP => (S)-2-[5-Amino-1-(5-phospho-D-ribosyl)imidazole-4-carboxamido]succinate + ADP + H+ + Phosphate | cytosol | 6.3.2.6 | WP_091120363.1 | -